L-lysine degradation via saccharopine pathway in Hyphomonas chukchiensis

Class: Amino-acid degradation. Proteins placed by automatic annotation (unreviewed entries).

Sub-pathway: glutaryl-CoA from L-lysine
Step 6 of 6: dihydrolipoyllysine-residue succinyltransferase (EC 2.3.1.61). Genes: HY30_01540 (A0A062US14)
  N(6)-[(R)-dihydrolipoyl]-L-lysyl-[protein] + succinyl-CoA = N(6)-[(R)-S(8)-succinyldihydrolipoyl]-L-lysyl-[protein] + CoA [RHEA:15213]
